Lagging Strand Synthesis

Organism: Schizosaccharomyces pombe
Source: Reactome R-SPO-69186

Inferred computationally, by protein orthology, from the curated human pathway; names of forms and residue numbers follow that pathway's proteins.

Evidence (PubMed): 9081985

Part of: DNA strand elongation
Child pathways:
- Polymerase switching (followed by: Processive synthesis on the lagging strand)
- Processive synthesis on the lagging strand

Participating genes (sub-pathways included) (19): cdc1, cdc17, cdc27, cdm1, dna2, pcn1, pol1, pol3, rad2, rfc1, rfc2, rfc3, rfc4, rfc5, spb70, spp1, spp2, ssb2, ssb3